Cellular respiration > oxidative phosphorylation > NADH dehydrogenase complex > module P (proton translocation)
Punica granatum, MapMan bin assignment (PLAZA 5.0)

Identifier: 2.4.1.3
Parent bin: Cellular respiration > oxidative phosphorylation > NADH dehydrogenase complex
Child terms with annotated genes: Cellular respiration > oxidative phosphorylation > NADH dehydrogenase complex > module P (proton translocation) > component ND2/NQO14 (1); Cellular respiration > oxidative phosphorylation > NADH dehydrogenase complex > module P (proton translocation) > component ND3/NQO7 (1)

Cellular respiration > oxidative phosphorylation > NADH dehydrogenase complex > module P (proton translocation) > component ND2/NQO14 (1):
PGR069G0009

Cellular respiration > oxidative phosphorylation > NADH dehydrogenase complex > module P (proton translocation) > component ND3/NQO7 (1):
- PGR028G0020
